AMP biosynthesis via de novo pathway in Clavibacter sepedonicus

Class: Purine metabolism. Proteins placed by automatic annotation (unreviewed entries).

Sub-pathway: AMP from IMP
Step 1 of 2: adenylosuccinate synthase (EC 6.3.4.4). Genes: purA (CMS2142, B0RFL9)
  IMP + L-aspartate + GTP = N(6)-(1,2-dicarboxyethyl)-AMP + GDP + phosphate + 2 H(+) [RHEA:15753]
